Iron-sulfur cluster biosynthesis in Photobacterium frigidiphilum

Class: Cofactor biosynthesis. Proteins placed by automatic annotation (unreviewed entries).

Member: cysteine desulfurase (EC 2.8.1.7). Genes: iscS (C9J12_14875, A0A2T3JF64)
  (sulfur carrier)-H + L-cysteine = (sulfur carrier)-SH + L-alanine [RHEA:43892]
